One subsystem of Rhodotorula sp. strain JG-1b (RamanLab/Metabolic-Modelling-of-the-ISS-Microbiome), a genome-scale metabolic model of Rhodotorula sp.: 12 reactions and 7 genes.
The model file names no subsystems; reactions are grouped by the subsystem or pathway that their identifiers have in BiGG, VMH, KEGG or MetaCyc, so a group may be only a fragment of its pathway.

1. aldehyde dehydrogenase isoamyl alcohol NADP, EC 1.1.1.265
   3-Methylbutanal + H+ + NADPH -> Isoamyl alcohol + NADP  (cytosol)
   Genes: RHOSPDRAFT_32729

2. aldehyde dehydrogenase (2-methylbutanol, NAD)
   2-Methylbutanal + H+ + NADH -> 2-methyl-1-butanol + NAD  (cytosol)
   Genes: RHOSPDRAFT_13914 and RHOSPDRAFT_31489

3. Isoamyl acetate-hydrolyzing esterase, EC 3.1.1.M7
   H2O + Isoamyl acetate -> Acetate + H+ + Isoamyl alcohol  (cytosol)
   Genes: RHOSPDRAFT_32064

4. aldehyde dehydrogenase 2 methylbutanol NAD mitochondrial
   2-Methylbutanal + H+ + NADH -> 2-methyl-1-butanol + NAD  (m0)
   Genes: RHOSPDRAFT_15181

5. Ethyl acetate-hydrolyzing esterase
   Acetic ester + H2O -> Acetate + Ethanol + H+  (cytosol)
   Genes: RHOSPDRAFT_32064

6. Isobutyl acetate-hydrolyzing esterase
   H2O + isobutyl acetate -> Acetate + H+ + Isobutyl alcohol  (cytosol)
   Genes: RHOSPDRAFT_32064

7. 3-Isopropylmalate 3-methyltransferase
   3-Isopropylmalate + S-Adenosyl-L-methionine -> 3-isopropylmalate-methyl-ester + S-Adenosyl-homocysteine  (cytosol)
   Genes: RHOSPDRAFT_36442

8. 3-Methyl-2-oxobutanoate decarboxylase
   3-Methyl-2-oxobutanoate + H+ -> 2-methylpropanal + CO2  (cytosol)
   Genes: RHOSPDRAFT_35133

9. aldehyde dehydrogenase (isobutyl alcohol, NAD)
   2-methylpropanal + H+ + NADH -> Isobutyl alcohol + NAD  (cytosol)
   Genes: RHOSPDRAFT_13914 and RHOSPDRAFT_31489

10. aldehyde dehydrogenase (isobutyl alcohol, NADP)
   2-methylpropanal + H+ + NADPH -> Isobutyl alcohol + NADP  (cytosol)
   Genes: RHOSPDRAFT_32729

11. aldehyde dehydrogenase (2-methylbutanol, NADP)
   2-Methylbutanal + H+ + NADPH -> 2-methyl-1-butanol + NADP  (cytosol)
   Genes: RHOSPDRAFT_32729

12. aldehyde dehydrogenase isobutyl alcohol NAD mitochondrial
   2-methylpropanal + H+ + NADH -> Isobutyl alcohol + NAD  (m0)
   Genes: RHOSPDRAFT_15181

Genes: RHOSPDRAFT_32729, RHOSPDRAFT_13914, RHOSPDRAFT_31489, RHOSPDRAFT_32064, RHOSPDRAFT_15181, RHOSPDRAFT_36442, RHOSPDRAFT_35133

Subsystem: Complex Alcohol Metabolism